Organism: Cohnella fermenti. Proteins placed by automatic annotation (unreviewed entries).

Sub-pathway: AMP from IMP
Step 1 of 2: adenylosuccinate synthase (EC 6.3.4.4). Genes: purA (E6C55_28970, A0A4S4BM99)
  IMP + L-aspartate + GTP = N(6)-(1,2-dicarboxyethyl)-AMP + GDP + phosphate + 2 H(+) [RHEA:15753]
Step 2 of 2: adenylosuccinate lyase (EC 4.3.2.2). Genes: purB (E6C55_13745, A0A4S4BUJ9)
  (2S)-2-[5-amino-1-(5-phospho-beta-D-ribosyl)imidazole-4-carboxamido]succinate = 5-amino-1-(5-phospho-beta-D-ribosyl)imidazole-4-carboxamide + fumarate [RHEA:23920]
  N(6)-(1,2-dicarboxyethyl)-AMP = fumarate + AMP [RHEA:16853]

Pathway: AMP biosynthesis via de novo pathway (purine metabolism) in Cohnella fermenti.
